Pathway: Citrate cycle (TCA cycle) - Fretibacterium fastidiosum
KEGG pathway sbr00020
Organism: Fretibacterium fastidiosum (Prokaryotes > Bacteria > Synergistota > Fretibacterium)
Genes are placed on KEGG's reference pathway by orthology. The organism may not use every step.
Only part of this genome's gene assignments is listed here.
Class: Metabolism > Carbohydrate metabolism

Reactions:
* Enzyme N6-(dihydrolipoyl)lysine <=> Enzyme N6-(lipoyl)lysine. Enzyme N6-(dihydrolipoyl)lysine + NAD+ <=> Enzyme N6-(lipoyl)lysine + NADH + H+ (R07618, EC 1.8.1.4). Catalysed by dihydrolipoyl dehydrogenase: SY1_22540.
* 2-Oxoglutarate <=> Succinyl-CoA. 2 Reduced ferredoxin + Succinyl-CoA + CO2 + 2 H+ <=> 2 Oxidized ferredoxin + 2-Oxoglutarate + CoA (R01197, EC 1.2.7.11, 1.2.7.3). Catalysed by 2-oxoglutarate/2-oxoacid ferredoxin oxidoreductase subunit alpha: SY1_13290, SY1_19370; 2-oxoglutarate/2-oxoacid ferredoxin oxidoreductase subunit beta: SY1_13300, SY1_19380; 2-oxoglutarate ferredoxin oxidoreductase subunit delta: SY1_19360; 2-oxoglutarate ferredoxin oxidoreductase subunit gamma: SY1_19390.
* Pyruvate <=> Acetyl-CoA. 2 Reduced ferredoxin + Acetyl-CoA + CO2 + 2 H+ <=> 2 Oxidized ferredoxin + Pyruvate + CoA (R01196, EC 1.2.7.1, 1.2.7.11). Catalysed by 2-oxoglutarate/2-oxoacid ferredoxin oxidoreductase subunit alpha: SY1_13290, SY1_19370; 2-oxoglutarate/2-oxoacid ferredoxin oxidoreductase subunit beta: SY1_13300, SY1_19380; pyruvate-ferredoxin/flavodoxin oxidoreductase: SY1_12610.
* Oxaloacetate => Phosphoenolpyruvate. ATP + Oxaloacetate <=> ADP + Phosphoenolpyruvate + CO2 (R00341, EC 4.1.1.49). Catalysed by phosphoenolpyruvate carboxykinase (ATP): SY1_02050.

Modules complete in this genome:
* Pyruvate oxidation, pyruvate => acetyl-CoA (M00307)
